Organism: Xenorhabdus thuongxuanensis. Proteins placed by automatic annotation (unreviewed entries).

Sub-pathway: S-adenosyl-L-methionine from L-methionine
Step 1 of 1: methionine adenosyltransferase (EC 2.5.1.6). Genes: metK (Xentx_01021, A0A1Q5U682)
  L-methionine + ATP + H2O = S-adenosyl-L-methionine + phosphate + diphosphate [RHEA:21080]

Pathway: S-adenosyl-L-methionine biosynthesis (amino-acid biosynthesis) in Xenorhabdus thuongxuanensis.
